Pathway: Dioxin degradation - Paraburkholderia phytofirmans PsJN
KEGG pathway bpy00621
Organism: Paraburkholderia phytofirmans PsJN (Prokaryotes > Bacteria > Betaproteobacteria > Paraburkholderia)
Projected from a reference pathway through KEGG orthologs, so not all of it need apply to this organism.
Class: Metabolism > Xenobiotics biodegradation and metabolism

Dioxins and dioxin-like compounds, including PCDDs, PCDFs and PCBs, are persistent organic pollutants (POPs) that are resistant to environmental degradation. However, POPs can be degraded by certain microorganisms with acquisition of a novel set of enzymes, such as biphenyl degradation by Paraburkholderia xenovorans LB400 involving four novel enzymes encoded in operon-like structures. DDT, another POP, and carbazol are also known to be degraded in similar pathways.

[Reactions]
2-Hydroxy-2,4-pentadienoate => 4-Hydroxy-2-oxopentanoate. 2-Hydroxy-2,4-pentadienoate + H2O <=> 4-Hydroxy-2-oxopentanoate (R02601, EC 4.2.1.80). Catalysed by 2-keto-4-pentenoate hydratase: Bphyt_1466, Bphyt_2258, Bphyt_6957.
4-Hydroxy-2-oxopentanoate => Pyruvate + Acetaldehyde. Acetaldehyde + Pyruvate <=> 4-Hydroxy-2-oxopentanoate (R00750, EC 4.1.3.39). Catalysed by 4-hydroxy 2-oxovalerate aldolase: Bphyt_1468.
Acetaldehyde => Acetyl-CoA. Acetaldehyde + CoA + NAD+ <=> Acetyl-CoA + NADH + H+ (R00228, EC 1.2.1.10). Catalysed by acetaldehyde dehydrogenase: Bphyt_1467.
2-Hydroxymuconate <=> gamma-Oxalocrotonate (R03966, EC 5.3.2.6). Catalysed by 4-oxalocrotonate tautomerase: Bphyt_4145, Bphyt_4872, Bphyt_2158.
gamma-Oxalocrotonate => 2-Hydroxy-2,4-pentadienoate. gamma-Oxalocrotonate <=> 2-Hydroxy-2,4-pentadienoate + CO2 (R02602, EC 4.1.1.77). Catalysed by 2-oxo-3-hexenedioate decarboxylase: Bphyt_1469.

[Compounds on the reference map, across all species]
Pyruvate; Acetyl-CoA; Acetaldehyde; Catechol; Anthranilate; Benzoate; 2-Hydroxy-2,4-pentadienoate; Salicylate; 2-Hydroxy-6-oxo-6-phenylhexa-2,4-dienoate; 4-Chlorobenzoate; 2-Hydroxymuconate; Biphenyl-2,3-diol; 4-Chlorophenylacetate; gamma-Oxalocrotonate; 2,2',3-Trihydroxybiphenyl; 4-Hydroxy-2-oxopentanoate; 1,1-Dichloro-2,2-bis(4-chlorophenyl)ethylene; DDT; 4-Chlorobiphenyl; cis-2,3-Dihydro-2,3-dihydroxy-4'-chlorobiphenyl; 2,3-Dihydroxy-4'-chlorobiphenyl; 2-Hydroxy-6-oxo-6-(4'-chlorophenyl)-hexa-2,4-dienoate; Biphenyl; cis-2,3-Dihydro-2,3-dihydroxybiphenyl; 1,1-Dichloro-2-(dihydroxy-4'-chlorophenyl)-2-(4'-chlorophenyl)ethylene; 6-Oxo-2-hydroxy-7-(4'-chlorophenyl)-3,8,8-trichloroocta-2E,4E,7E-trienoate; 2-(4'-Chlorophenyl)-3,3-dichloropropenoate; 2,3,7,8-Tetrachlorodibenzodioxin; Dibenzofuran; 2-Hydroxy-6-oxo-6-(2-hydroxyphenyl)-hexa-2,4-dienoate; Dibenzo-p-dioxin; 2,2',3-Trihydroxydiphenylether; 2-Hydroxy-6-oxo-6-(2-hydroxyphenoxy)-hexa-2,4-dienoate; Carbazole; 2'-Aminobiphenyl-2,3-diol; 2-Hydroxy-6-oxo-(2'-aminophenyl)-hexa-2,4-dienoate; 3,4,3',4'-Tetrachlorobiphenyl; 2-Hydroxy-3-chloropenta-2,4-dienoate; 3,3',4,4',5-Pentachlorobiphenyl; 1,2,3,7,8-Pentachlorodibenzodioxin; 1,2,3,4,7,8-Hexachlorodibenzodioxin; 1,2,3,6,7,8-Hexachlorodibenzodioxin; 1,2,3,7,8,9-Hexachlorodibenzodioxin; 1,2,3,4,6,7,8-Heptachlorodibenzodioxin; 2,3,7,8-Tetrachlorodibenzofuran; 1,2,3,7,8-Pentachlorodibenzofuran; 2,3,4,7,8-Pentachlorodibenzofuran; 1,2,3,4,7,8-Hexachlorodibenzofuran; 1,2,3,7,8,9-Hexachlorodibenzofuran; 1,2,3,6,7,8-Hexachlorodibenzofuran; 2,3,4,6,7,8-Hexachlorodibenzofuran; 1,2,3,4,6,7,8-Heptachlorodibenzofuran; 1,2,3,4,7,8,9-Heptachlorodibenzofuran; 1,2,3,4,6,7,8,9-Octachlorodibenzofuran; 3,4,4',5-Tetrachlorobiphenyl; 3,4,5,3',4',5'-Hexachlorobiphenyl; 2,3,4,3',4'-Pentachlorobiphenyl; 2,3,4,4',5-Pentachlorobiphenyl; 2,3',4,4',5-Pentachlorobiphenyl; 2,3',4,4',5'-Pentachlorobiphenyl; 2,3,3',4,4',5-Hexachlorobiphenyl; 2,3,3',4,4',5'-Hexachlorobiphenyl; 2,3',4,4',5,5'-Hexachlorobiphenyl; 2,3,3',4,4',5,5'-Heptachlorobiphenyl; 1,2,3,4,6,7,8,9-Octachlorodibenzo-p-dioxin; cis-3-[2,2-Dichloro-1-(4-chlorophenyl)vinyl]-6-chlorocyclohexa-3,5-diene-1,2-diol

[Related pathways]
Citrate cycle (TCA cycle); Tyrosine metabolism; Benzoate degradation; Fluorobenzoate degradation; Pyruvate metabolism; Aminobenzoate degradation
